AGORA2 Candidatus Saccharimonas aalborgensis: Pentose phosphate pathway
Organism: Candidatus Saccharimonas aalborgensis
12 reactions and 8 genes.

1. Sedoheptulose 1,7-bisphosphate D-glyceraldehyde-3-phosphate-lyase, EC 4.1.2.13
   Sedoheptulose 1,7-bisphosphate ⇌ Dihydroxyacetone phosphate + D-Erythrose 4-phosphate  (cytosol)
   Genes: Candidatus_Saccharimonas_aalborgensis.RAST.CDS.90

2. Transketolase, EC 2.2.1.1
   D-Erythrose 4-phosphate + D-xylulose 5-phosphate(2-) ⇌ D-Fructose 6-phosphate + Glyceraldehyde 3-phosphate  (cytosol)
   Genes: Candidatus_Saccharimonas_aalborgensis.RAST.CDS.92 or Candidatus_Saccharimonas_aalborgensis.RAST.CDS.94

3. Transketolase, EC 2.2.1.1
   alpha-D-Ribose 5-phosphate + D-xylulose 5-phosphate(2-) ⇌ Glyceraldehyde 3-phosphate + Sedoheptulose 7-phosphate  (cytosol)
   Genes: Candidatus_Saccharimonas_aalborgensis.RAST.CDS.92 or Candidatus_Saccharimonas_aalborgensis.RAST.CDS.94

4. beta-D-Glucose-6-phosphateNADP+ 1-oxoreductase, EC 1.1.1.49
   beta-D-glucose 6-phosphate + NADP+ ⇌ 6-phospho-D-glucono-1,5-lactone + H+ + NADPH  (cytosol)
   Genes: Candidatus_Saccharimonas_aalborgensis.RAST.CDS.851

5. Glucose 6-Phosphate Dehydrogenase, EC 1.1.1.363, 1.1.1.49
   D-Glucose 6-phosphate + NADP+ ⇌ 6-phospho-D-glucono-1,5-lactone + H+ + NADPH  (cytosol)
   Genes: Candidatus_Saccharimonas_aalborgensis.RAST.CDS.851

6. 6-Phosphogluconolactonase, EC 3.1.1.31
   6-phospho-D-glucono-1,5-lactone + H2O → 6-Phospho-D-gluconate + H+  (cytosol)

7. Phosphogluconate Dehydrogenase, EC 1.1.1.351, 1.1.1.44
   6-Phospho-D-gluconate + NADP+ → CO2 + NADPH + D-ribulose 5-phosphate(2-)  (cytosol)
   Genes: Candidatus_Saccharimonas_aalborgensis.RAST.CDS.852

8. Ribulose 5-Phosphate 3-Epimerase, EC 5.1.3.1
   D-ribulose 5-phosphate(2-) ⇌ D-xylulose 5-phosphate(2-)  (cytosol)
   Genes: Candidatus_Saccharimonas_aalborgensis.RAST.CDS.95

9. D-Xylulose 5-phosphate D-glyceraldehyde-3-phosphate-lyase, EC 4.1.2.22
   phosphate + D-xylulose 5-phosphate(2-) → Acetyl phosphate + Glyceraldehyde 3-phosphate + H2O  (cytosol)
   Genes: Candidatus_Saccharimonas_aalborgensis.RAST.CDS.922

10. Ribose-5-Phosphate Isomerase, EC 5.3.1.6
   alpha-D-Ribose 5-phosphate ⇌ D-ribulose 5-phosphate(2-)  (cytosol)
   Genes: Candidatus_Saccharimonas_aalborgensis.RAST.CDS.96

11. phosphogluconate dehydrogenase, NAD-dependent
   6-Phospho-D-gluconate + NAD+ → CO2 + NADH + D-ribulose 5-phosphate(2-)  (cytosol)
   Genes: Candidatus_Saccharimonas_aalborgensis.RAST.CDS.852

12. Phosphoribosylpyrophosphate Synthetase, EC 2.7.6.1
   ATP + alpha-D-Ribose 5-phosphate ⇌ AMP + H+ + 5-Phospho-alpha-D-ribose 1-diphosphate  (cytosol)